RNA polymerase - Neisseria mucosa FDAARGOS_260
KEGG pathway nsi03020
Organism: Neisseria mucosa FDAARGOS_260 (Prokaryotes > Bacteria > Betaproteobacteria > Neisseria)
The steps and any description are KEGG's general ones. This genome's genes are matched to them by orthology.
Class: Genetic Information Processing > Transcription

Genes:
* rpoB (A6J88_04120): DNA-directed RNA polymerase subunit beta [K03043; EC 2.7.7.6]
* rpoC (A6J88_04130): DNA-directed RNA polymerase subunit beta' [K03046; EC 2.7.7.6]
* A6J88_01940: DNA-directed RNA polymerase subunit alpha [K03040; EC 2.7.7.6]
* A6J88_07190: DNA-directed RNA polymerase subunit omega [K03060; EC 2.7.7.6]
